CHAMP1: predicted functional interactions
Reactome functional interaction network. Organism: Homo sapiens.

CHAMP1 has a predicted functional interaction (classifier score) with POGZ (0.89).